Organism: Alkalihalophilus marmarensis DSM 21297. Proteins placed by automatic annotation (unreviewed entries).

Sub-pathway: 2-oxobutanoate from L-threonine
Step 1 of 1: threonine ammonia-lyase (EC 4.3.1.19). Genes: ilvA (A33I_07365, U6SS82)
  L-threonine = 2-oxobutanoate + NH4(+) [RHEA:22108]

Sub-pathway: L-isoleucine from 2-oxobutanoate
Step 1 of 4: acetolactate synthase (EC 2.2.1.6). Genes: A33I_15635 (U6SM62), A33I_15630 (U6SP90)
  2 pyruvate + H(+) = (2S)-2-acetolactate + CO2 [RHEA:25249]
Step 2 of 4: ketol-acid reductoisomerase (NADP(+)) (EC 1.1.1.86); ketol-acid reductoisomerase [NAD(P)(+)] (EC 1.1.1.383). Genes: ilvC (A33I_15625, U6SNH9)
  (2R)-2,3-dihydroxy-3-methylbutanoate + NADP(+) = (2S)-2-acetolactate + NADPH + H(+) [RHEA:22068]
  (2R,3R)-2,3-dihydroxy-3-methylpentanoate + NADP(+) = (S)-2-ethyl-2-hydroxy-3-oxobutanoate + NADPH + H(+) [RHEA:13493]
Step 3 of 4: dihydroxy-acid dehydratase (EC 4.2.1.9). Genes: ilvD (A33I_02625, U6SHT7)
  (2R)-2,3-dihydroxy-3-methylbutanoate = 3-methyl-2-oxobutanoate + H2O [RHEA:24809]
  (2R,3R)-2,3-dihydroxy-3-methylpentanoate = (S)-3-methyl-2-oxopentanoate + H2O [RHEA:27694]
Step 3 of 4: dihydroxy-acid dehydratase (EC 4.2.1.9). Genes: ilvD (A33I_15640, U6SLJ5)
  (2R,3R)-2,3-dihydroxy-3-methylpentanoate = (S)-3-methyl-2-oxopentanoate + H2O [RHEA:27694]
  (2R)-2,3-dihydroxy-3-methylbutanoate = 3-methyl-2-oxobutanoate + H2O [RHEA:24809]
Step 4 of 4: branched-chain-amino-acid transaminase (EC 2.6.1.42). Genes: ilvE (A33I_15645, U6SL57)
  L-leucine + 2-oxoglutarate = 4-methyl-2-oxopentanoate + L-glutamate [RHEA:18321]
  L-isoleucine + 2-oxoglutarate = (S)-3-methyl-2-oxopentanoate + L-glutamate [RHEA:24801]
  L-valine + 2-oxoglutarate = 3-methyl-2-oxobutanoate + L-glutamate [RHEA:24813]

Pathway: L-isoleucine biosynthesis (amino-acid biosynthesis) in Alkalihalophilus marmarensis DSM 21297.
